Ribosome biogenesis in eukaryotes - Pseudomonas coronafaciens pv. oryzae
KEGG pathway pcof03008
Organism: Pseudomonas coronafaciens pv. oryzae (Prokaryotes > Bacteria > other Gammaproteobacteria > Pseudomonas)
Projected from a reference pathway through KEGG orthologs, so not all of it need apply to this organism.
Class: Genetic Information Processing > Translation

## Genes
* POR16_05570: ribonuclease III [K03685; EC 3.1.26.3]
* POR16_02530: oligoribonuclease [K13288; EC 3.1.-.-]
* POR16_21420: serine protein kinase RIO [K07178; EC 2.7.11.1]
